Organism: Thermoanaerobacter thermohydrosulfuricus WC1. Proteins placed by automatic annotation (unreviewed entries).

Sub-pathway: IMP from hypoxanthine
Step 1 of 1: hypoxanthine phosphoribosyltransferase (EC 2.4.2.8). Genes: TthWC1_1516 (M8CX57)
  IMP + diphosphate = hypoxanthine + 5-phospho-alpha-D-ribose 1-diphosphate [RHEA:17973]
  GMP + diphosphate = guanine + 5-phospho-alpha-D-ribose 1-diphosphate [RHEA:25424]

Pathway: IMP biosynthesis via salvage pathway (purine metabolism) in Thermoanaerobacter thermohydrosulfuricus WC1.
